Dimethylallyl diphosphate biosynthesis in Streptomyces fodineus

Class: Isoprenoid biosynthesis. Proteins placed by automatic annotation (unreviewed entries).

Sub-pathway: dimethylallyl diphosphate from (2E)-4-hydroxy-3-methylbutenyl diphosphate
Step 1 of 1: 4-hydroxy-3-methylbut-2-enyl diphosphate reductase (EC 1.17.7.4). Genes: ispH (BFF78_15825, A0A1D7YNF8)
  isopentenyl diphosphate + 2 oxidized [2Fe-2S]-[ferredoxin] + H2O = (2E)-4-hydroxy-3-methylbut-2-enyl diphosphate + 2 reduced [2Fe-2S]-[ferredoxin] + 2 H(+) [RHEA:24488]
  dimethylallyl diphosphate + 2 oxidized [2Fe-2S]-[ferredoxin] + H2O = (2E)-4-hydroxy-3-methylbut-2-enyl diphosphate + 2 reduced [2Fe-2S]-[ferredoxin] + 2 H(+) [RHEA:24825]

Sub-pathway: dimethylallyl diphosphate from isopentenyl diphosphate
Step 1 of 1: isopentenyl-diphosphate Delta-isomerase (EC 5.3.3.2). Genes: idi (BFF78_06490, A0A1D7Y583)
  isopentenyl diphosphate = dimethylallyl diphosphate [RHEA:23284]
